One subsystem of Haecon_GEMv04 (haecon-GEM), a genome-scale metabolic model of Haemonchus contortus: 5 reactions and 6 genes.

1. FAD nucleotidohydrolase, EC 3.6.1.9, 3.6.1.18
   FAD + H2O -> AMP + FMN + 2 H+  (cytosol)
   Genes: V3C99_000727
   Evidence: PMID 11579996, 11946484, 1315502, 5636362, 8881717, 9211338

2. riboflavin-5-phosphate phosphohydrolase, EC 3.1.3.2
   FMN + H2O -> Pi + riboflavin  (cytosol)
   Genes: V3C99_006985 or V3C99_013194 or V3C99_014279
   Evidence: PMID 12623014, 14630025

3. ATP:riboflavin 5'-phosphotransferase, EC 2.7.1.26
   ATP + riboflavin -> ADP + FMN + H+  (cytosol)
   Genes: V3C99_010368
   Evidence: PMID 12623014, 14630025

4. ATP:FMN adenylyltransferase, EC 2.7.7.2
   ATP + FMN + H+ -> FAD + PPi  (cytosol)
   Genes: V3C99_013147
   Evidence: PMID 16643857, 2157358, 6298797

5. FADH2:NAD+ oxidoreductase, EC 1.5.1.38
   FAD + H+ + NADH -> FADH2 + NAD+  (cytosol)
   Evidence: PMID 10620517

Subsystem: Riboflavin metabolism